Biosynthesis of various plant secondary metabolites - Desulfosarcina ovata subsp. sediminis
KEGG pathway dov00999
Organism: Desulfosarcina ovata subsp. sediminis (Prokaryotes > Bacteria > Thermodesulfobacteriota > Desulfosarcina)
Genes are placed on KEGG's reference pathway by orthology. The organism may not use every step.
Class: Metabolism > Biosynthesis of other secondary metabolites

[Reactions]
  L-Methionine => S-Adenosyl-L-methionine. Orthophosphate + Diphosphate + S-Adenosyl-L-methionine <=> ATP + L-Methionine + H2O (R00177, EC 2.5.1.6). Catalysed by S-adenosylmethionine synthetase: metK_1 (DSCO28_49520), metK_2 (DSCO28_58920).
  3-Dehydroshikimate => 3,5-Dehydroshikimate. 3-Dehydroshikimate + NADP+ <=> 3,5-Dehydroshikimate + NADPH + H+ (R12885, EC 1.1.1.25). Catalysed by shikimate dehydrogenase: aroE (DSCO28_39830), DSCO28_46480.
